Organism: Thermoflavifilum thermophilum. Proteins placed by automatic annotation (unreviewed entries).

Sub-pathway: iminoaspartate from L-aspartate (oxidase route)
Step 1 of 1: L-aspartate oxidase (EC 1.4.3.16). Genes: SAMN05660895_1108 (A0A1I7NA74)
  L-aspartate + O2 = iminosuccinate + H2O2 [RHEA:25876]

Sub-pathway: nicotinate D-ribonucleotide from nicotinate
Step 1 of 1: nicotinate phosphoribosyltransferase (EC 6.3.4.21). Genes: SAMN05660895_2161 (A0A1I7NKL6)
  5-phospho-alpha-D-ribose 1-diphosphate + nicotinate + ATP + H2O = nicotinate beta-D-ribonucleotide + ADP + phosphate + diphosphate [RHEA:36163]

Sub-pathway: quinolinate from iminoaspartate
Step 1 of 1: quinolinate synthase (EC 2.5.1.72). Genes: nadA (SAMN05660895_1144, A0A1I7NAH2)
  iminosuccinate + dihydroxyacetone phosphate = quinolinate + phosphate + 2 H2O + H(+) [RHEA:25888]

Sub-pathway: nicotinate D-ribonucleotide from quinolinate
Step 1 of 1: nicotinate-nucleotide diphosphorylase (carboxylating) (EC 2.4.2.19). Genes: SAMN05660895_1258 (A0A1I7NBZ2)
  nicotinate beta-D-ribonucleotide + CO2 + diphosphate = quinolinate + 5-phospho-alpha-D-ribose 1-diphosphate + 2 H(+) [RHEA:12733]

Sub-pathway: deamido-NAD(+) from nicotinate D-ribonucleotide
Step 1 of 1: nicotinate-nucleotide adenylyltransferase (EC 2.7.7.18). Genes: nadD (SAMN05660895_1150, A0A1I7NAH7)
  nicotinate beta-D-ribonucleotide + ATP + H(+) = deamido-NAD(+) + diphosphate [RHEA:22860]

Sub-pathway: NAD(+) from deamido-NAD(+) (L-Gln route)
Step 1 of 1: NAD(+) synthase (glutamine-hydrolyzing) (EC 6.3.5.1). Genes: nadE (SAMN05660895_0764, A0A1I7N6Z5)
  deamido-NAD(+) + L-glutamine + ATP + H2O = L-glutamate + AMP + diphosphate + NAD(+) + H(+) [RHEA:24384]

Pathway: NAD(+) biosynthesis (cofactor biosynthesis) in Thermoflavifilum thermophilum.
